One subsystem of EMBL GEMs Sphingobium yanoikuyae ATCC 51230, a genome-scale metabolic model of Sphingobium yanoikuyae ATCC 51230: 16 reactions and 7 genes.
The model file names no subsystems; reactions are grouped by the subsystem or pathway that their identifiers have in BiGG, VMH, KEGG or MetaCyc, so a group may be only a fragment of its pathway.

1. Lysine oxygenase, EC 1.13.12.2
   L-Lysine + O2 => CO2 + H+ + H2O + 5-Aminopentanamide  (cytosol)

2. APENTAMAH, EC 3.5.1.30
   H2O + 5-Aminopentanamide => 5-Aminopentanoate + Ammonia  (cytosol)
   Genes: WP_004211166.1

3. 5-aminopentanoate:2-oxoglutarate aminotransferase, EC 2.6.1.48
   2-Oxoglutarate + 5-Aminopentanoate <=> L-Glutamate + 5-Oxopentanoate  (cytosol)

4. 2 aminoadipate transaminase, EC 2.6.1.39
   L-Glutamate + 2 Oxoadipate <=> 2-Oxoglutarate + L 2 Aminoadipate  (cytosol)

5. D Lysine2 oxoglutarate aminotransferase
   2-Oxoglutarate + D-Lysine <=> D-Glutamate + 6-Amino-2-oxohexanoate  (cytosol)

6. PPD2CSPp spontaneous cyclization reaction
   6-Amino-2-oxohexanoate <=> H2O + Delta1-Piperideine-2-carboxylate  (cytosol)

7. L PipecolateNADP 2 oxidoreductase, EC 1.5.1.21
   H+ + NADPH + Delta1-Piperideine-2-carboxylate => NADP+ + L-Pipecolate  (cytosol)
   Genes: WP_004212490.1

8. L Pipecolateoxygen 1 6 oxidoreductase, EC 1.5.3.7
   O2 + L-Pipecolate => H+ + Hydrogen peroxide + 2,3,4,5-Tetrahydropyridine-2-carboxylate  (cytosol)

9. AAPSAS, EC 1.2.1.31, 1.4.1.18
   H+ + H2O + 2,3,4,5-Tetrahydropyridine-2-carboxylate <=> L 2 Aminoadipate 6 semialdehyde  (cytosol)

10. L-aminoadipate-semialdehyde dehydrogenase (NADH), EC 1.2.1.31
   H2O + NAD+ + L 2 Aminoadipate 6 semialdehyde => 2 H+ + NADH + L 2 Aminoadipate  (cytosol)

11. Glutarate-semialdehyde:NAD+ oxidoreductase, EC 1.2.1.20
   H2O + NAD+ + 5-Oxopentanoate => 2 H+ + NADH + Glutarate  (cytosol)
   Genes: WP_004207726.1 or WP_004209080.1

12. Glutaryl-CoA synthetase, EC 6.2.1.6
   ATP + CoA + Glutarate => ADP + Phosphate + Glutaryl-CoA  (cytosol)
   Genes: sucD

13. Glutaryl-CoA dehydrogenase (citosol), EC 1.3.99.7
   FAD + H+ + Glutaryl-CoA => Crotonoyl-CoA + CO2 + FADH2  (cytosol)

14. Lysine racemase, EC 5.1.1.9
   L-Lysine <=> D-Lysine  (cytosol)

15. 2 Oxoadipatelipoamde 2 oxidoreductase decarboxylating and acceptor succinylating, EC 1.2.4.2
   H+ + 2 Oxoadipate + Lipoamide => CO2 + S-Glutaryldihydrolipoamide  (cytosol)
   Genes: WP_004211157.1

16. Glutaryl CoAdihydrolipoamide S succinyltransferase, EC 2.3.1.61
   CoA + S-Glutaryldihydrolipoamide => Dihydrolipoamide + Glutaryl-CoA  (cytosol)
   Genes: A6768_RS02460

Subsystem: Lysine metabolism